L-alanine degradation via transaminase pathway in Trichinella zimbabwensis

Class: Amino-acid degradation. Proteins placed by automatic annotation (unreviewed entries).

Sub-pathway: pyruvate from L-alanine
Step 1 of 1: alanine transaminase (EC 2.6.1.2). Genes: gpt2 (T11_11668, A0A0V1H577)
  L-alanine + 2-oxoglutarate = pyruvate + L-glutamate [RHEA:19453]
